Pyridoxal 5'-phosphate salvage in Neisseria chenwenguii

Class: Cofactor metabolism. Proteins placed by automatic annotation (unreviewed entries).

Sub-pathway: pyridoxal 5'-phosphate from pyridoxine 5'-phosphate
Step 1 of 1: pyridoxal 5'-phosphate synthase (EC 1.4.3.5). Genes: pdxH (BG910_11790, A0A220S4I6)
  pyridoxine 5'-phosphate + O2 = pyridoxal 5'-phosphate + H2O2 [RHEA:15149]
  pyridoxamine 5'-phosphate + O2 + H2O = pyridoxal 5'-phosphate + H2O2 + NH4(+) [RHEA:15817]
